NLRP12
Organism: Homo sapiens
Evidence: text mining, prediction, high-throughput screens or automatic expansion of pathway diagrams; not curated as such by hand
Identifier: P59046
Protein name: NACHT, LRR and PYD domains-containing protein 12

Text-mined or predicted regulation:
1. Transcription factors without a cited paper, each regulates transcription of NLRP12: CEBPA, E2F1, FOS, FOXA1, FOXP1, GATA2, GATA3, HNF4A, STAT1, TFAP2C [PAZAR, DoRothEA confidence D]; CTCF [ENCODE-proximal, PAZAR, DoRothEA confidence D]; RAD21 [ENCODE-proximal]; SATB1 [ReMap, DoRothEA confidence D]